MapMan bin: Protein homeostasis > ubiquitin-proteasome system > ubiquitin-fold protein conjugation > ubiquitin conjugation (ubiquitylation) > ubiquitin-ligase E3 activities > RING-domain E3 ligase activities > RING-H2-class ligase activities > CTL-subclass ligase
Species: Amborella trichopoda
Database: MapMan bin assignment (PLAZA 5.0)
Identifier: 19.2.2.1.4.3.3.3
Parent bin: Protein homeostasis > ubiquitin-proteasome system > ubiquitin-fold protein conjugation > ubiquitin conjugation (ubiquitylation) > ubiquitin-ligase E3 activities > RING-domain E3 ligase activities > RING-H2-class ligase activities

Genes assigned to this bin (9):
ATR0030G001 ATR0580G371 ATR0602G043 ATR0605G300 ATR0757G108 ATR0759G092 ATR0800G045 ATR0810G020 ATR1134G018
